Pathway: Pyrimidine metabolism - Limulus polyphemus (Atlantic horseshoe crab)
KEGG pathway lpol00240
Organism: Limulus polyphemus (Atlantic horseshoe crab) (Eukaryotes > Animals > other Arthropods > Chelicerates)
Genes are placed on KEGG's reference pathway by orthology. The organism may not use every step.
Class: Metabolism > Nucleotide metabolism

Pyrimidine degradation, uracil => beta-alanine, thymine => 3-aminoisobutanoate (module M00046, complete in this genome)
(1) Uracil <=> 5,6-Dihydrouracil. 5,6-Dihydrouracil + NADP+ <=> Uracil + NADPH + H+ (R00978, EC 1.3.1.2). Catalysed by dihydropyrimidine dehydrogenase (NADP+): su(r) (106459229), 106463815.
(2) 5,6-Dihydrouracil <=> 3-Ureidopropionate. 5,6-Dihydrouracil + H2O <=> 3-Ureidopropionate (R02269, EC 3.5.2.2). Catalysed by dihydropyrimidinase: 106461007, 106466139, 106467882, 106472275.
(3) 3-Ureidopropionate => beta-Alanine. 3-Ureidopropionate + H2O <=> beta-Alanine + CO2 + Ammonia (R00905, EC 3.5.1.6). Catalysed by beta-ureidopropionase: 106457690.
(4) New starting compound: Thymine <=> (R)-5,6-Dihydrothymine. (R)-5,6-Dihydrothymine + NADP+ <=> Thymine + NADPH + H+ (R01415, EC 1.3.1.2). Catalysed by dihydropyrimidine dehydrogenase (NADP+): su(r), 106463815.
(5) (R)-5,6-Dihydrothymine <=> (R)-3-Ureidoisobutyrate. (R)-5,6-Dihydrothymine + H2O <=> (R)-3-Ureidoisobutyrate (R03055, EC 3.5.2.2). Catalysed by dihydropyrimidinase: 106461007, 106466139, 106467882, 106472275.
(6) (R)-3-Ureidoisobutyrate => (R)-3-Amino-2-methylpropanoate. (R)-3-Ureidoisobutyrate + H2O <=> (R)-3-Amino-2-methylpropanoate + CO2 + Ammonia (R04666, EC 3.5.1.6). Catalysed by beta-ureidopropionase: 106457690.

Pyrimidine deoxyribonucleotide biosynthesis, UDP => dTTP (module M00938, complete in this genome)
(1) UDP => dUDP. dUDP + Thioredoxin disulfide + H2O <=> Thioredoxin + UDP (R02018, EC 1.17.4.1). Catalysed by ribonucleoside-diphosphate reductase subunit M1: RnrL (106464367); ribonucleoside-diphosphate reductase subunit M2: 106470144, 106472549, 106473940.
(2) dUDP <=> dUTP. ATP + dUDP <=> ADP + dUTP (R02331, EC 2.7.4.6). Catalysed by nucleoside-diphosphate kinase: 106467743, nmdyn-D7 (106470498), 106473054, 106477330.
(3) dUTP => dUMP. dUTP + H2O <=> dUMP + Diphosphate (R02100, EC 3.6.1.23). Catalysed by dUTP diphosphatase: dUTPase (106473580).
(4) dUMP => dTMP. dUMP + 5,10-Methylenetetrahydrofolate <=> Dihydrofolate + dTMP (R02101, EC 2.1.1.45). Catalysed by thymidylate synthase: 106462797.
(5) dTMP => dTDP. ATP + dTMP <=> ADP + dTDP (R02094, EC 2.7.4.9). Catalysed by dTMP kinase: 106472663.
(6) dTDP <=> dTTP. ATP + dTDP <=> ADP + dTTP (R02093, EC 2.7.4.6). Catalysed by nucleoside-diphosphate kinase: 106467743, nmdyn-D7, 106473054, 106477330.

Pyrimidine ribonucleotide biosynthesis, UMP => UDP/UTP,CDP/CTP (module M00052, complete in this genome)
(1) UMP <=> UDP. ATP + UMP <=> ADP + UDP (R00158, EC 2.7.4.14). Catalysed by UMP-CMP kinase: 106457461, 106473294.
(2) UDP <=> UTP. ATP + UDP <=> ADP + UTP (R00156, EC 2.7.4.6). Catalysed by nucleoside-diphosphate kinase: 106467743, nmdyn-D7, 106473054, 106477330.
(3) UTP => CTP. ATP + UTP + Ammonia <=> ADP + Orthophosphate + CTP (R00571, EC 6.3.4.2). Catalysed by CTP synthase: Ctps (106459488), 106472003. Alternatively: ATP + UTP + L-Glutamine + H2O <=> ADP + Orthophosphate + CTP + L-Glutamate (R00573, EC 6.3.4.2). Catalysed by CTP synthase: Ctps, 106472003.
(4) CTP <=> CDP. ATP + CDP <=> ADP + CTP (R00570, EC 2.7.4.6). Catalysed by nucleoside-diphosphate kinase: 106467743, nmdyn-D7, 106473054, 106477330.

Deoxyribonucleotide biosynthesis, ADP/GDP/CDP/UDP => dATP/dGTP/dCTP/dUTP (module M00053, complete in this genome)
(1) ADP => dADP. dADP + Thioredoxin disulfide + H2O <=> Thioredoxin + ADP (R02017, EC 1.17.4.1). Catalysed by ribonucleoside-diphosphate reductase subunit M1: RnrL; ribonucleoside-diphosphate reductase subunit M2: 106470144, 106472549, 106473940.
(2) dADP => dATP. ATP + dADP <=> ADP + dATP (R01137, EC 2.7.4.6). Catalysed by nucleoside-diphosphate kinase: 106467743, nmdyn-D7, 106473054, 106477330.
(3) New starting compound: GDP => dGDP. dGDP + Thioredoxin disulfide + H2O <=> GDP + Thioredoxin (R02019, EC 1.17.4.1). Catalysed by ribonucleoside-diphosphate reductase subunit M1: RnrL; ribonucleoside-diphosphate reductase subunit M2: 106470144, 106472549, 106473940.
(4) dGDP => dGTP. ATP + dGDP <=> ADP + dGTP (R01857, EC 2.7.4.6). Catalysed by nucleoside-diphosphate kinase: 106467743, nmdyn-D7, 106473054, 106477330.
(5) New starting compound: CDP => dCDP. dCDP + Thioredoxin disulfide + H2O <=> Thioredoxin + CDP (R02024, EC 1.17.4.1). Catalysed by ribonucleoside-diphosphate reductase subunit M1: RnrL; ribonucleoside-diphosphate reductase subunit M2: 106470144, 106472549, 106473940.
(6) dCDP <=> dCTP. ATP + dCDP <=> ADP + dCTP (R02326, EC 2.7.4.6). Catalysed by nucleoside-diphosphate kinase: 106467743, nmdyn-D7, 106473054, 106477330.
(7) New starting compound: UDP => dUDP. Reaction R02018 (RnrL, 106470144, 106472549, 106473940), as in step 1 of module M00938.
(8) dUDP <=> dUTP. Reaction R02331 (106467743, nmdyn-D7, 106473054, 106477330), as in step 2 of module M00938.

De novo pyrimidine biosynthesis, glutamine (+ PRPP) => UMP (module M00051, partly present)
(1) L-Glutamine => Carbamoyl phosphate. 2 ATP + L-Glutamine + HCO3- + H2O <=> 2 ADP + Orthophosphate + L-Glutamate + Carbamoyl phosphate (R00575, EC 6.3.5.5). Catalysed by carbamoyl-phosphate synthase / aspartate carbamoyltransferase / dihydroorotase: rudimentary (106463332).
(2) Carbamoyl phosphate => N-Carbamoyl-L-aspartate. Carbamoyl phosphate + L-Aspartate <=> Orthophosphate + N-Carbamoyl-L-aspartate (R01397, EC 2.1.3.2). Catalysed by carbamoyl-phosphate synthase / aspartate carbamoyltransferase / dihydroorotase: rudimentary.
(3) N-Carbamoyl-L-aspartate <=> (S)-Dihydroorotate. (S)-Dihydroorotate + H2O <=> N-Carbamoyl-L-aspartate (R01993, EC 3.5.2.3). Catalysed by carbamoyl-phosphate synthase / aspartate carbamoyltransferase / dihydroorotase: rudimentary.
(4) (S)-Dihydroorotate <=> Orotate. (S)-Dihydroorotate + Quinone <=> Orotate + Hydroquinone (R01868, EC 1.3.5.2). Catalysed by dihydroorotate dehydrogenase: Dhod (106457377).
(5) Orotate + 5-Phospho-alpha-D-ribose 1-diphosphate <=> Orotidine 5'-phosphate. Orotidine 5'-phosphate + Diphosphate <=> Orotate + 5-Phospho-alpha-D-ribose 1-diphosphate (R01870, EC 2.4.2.10). Catalysed by uridine monophosphate synthetase: r-l (106460814).
(6) Orotidine 5'-phosphate => UMP. Orotidine 5'-phosphate <=> UMP + CO2 (R00965, EC 4.1.1.23). Catalysed by uridine monophosphate synthetase: r-l.

Further reactions
UMP => Uridine. UMP + H2O <=> Uridine + Orthophosphate (R00963, EC 3.1.3.5). Catalysed by 5'-nucleotidase: 106461380, Nt5b (106468134), 106478186, 106478895; 5'-nucleotidase: 106458993, 106459609.
Uridine => UMP. ATP + Uridine <=> ADP + UMP (R00964, EC 2.7.1.48). Catalysed by uridine kinase: 106467347, 106470188, 106470832, l(2)k01209 (106474363).
Uracil <=> Pseudouridine 5'-phosphate. Uracil + D-Ribose 5-phosphate <=> Pseudouridine 5'-phosphate + H2O (R01055, EC 4.2.1.70). Catalysed by pseudouridylate synthase: 106465838.
Uridine => UMP. UTP + Uridine <=> UDP + UMP (R00967). Catalysed by uridine kinase: 106467347, 106470188, 106470832, l(2)k01209.
Uridine => UMP. GTP + Uridine <=> GDP + UMP (R00968, EC 2.7.1.48). Catalysed by uridine kinase: 106467347, 106470188, 106470832, l(2)k01209.
Uridine => UMP. ITP + Uridine <=> IDP + UMP (R00970). Catalysed by uridine kinase: 106467347, 106470188, 106470832, l(2)k01209.
Uridine <=> Uracil. Uridine + Orthophosphate <=> Uracil + alpha-D-Ribose 1-phosphate (R01876, EC 2.4.2.3). Catalysed by uridine phosphorylase: 106462925, 106468161, 106476674, 106476955, 106477400.
Uridine => UMP. dGTP + Uridine <=> dGDP + UMP (R01880). Catalysed by uridine kinase: 106467347, 106470188, 106470832, l(2)k01209.
Uridine => UMP. dTTP + Uridine <=> dTDP + UMP (R02097). Catalysed by uridine kinase: 106467347, 106470188, 106470832, l(2)k01209.
Uridine => UMP. dCTP + Uridine <=> dCDP + UMP (R02327). Catalysed by uridine kinase: 106467347, 106470188, 106470832, l(2)k01209.
Uridine => UMP. dUTP + Uridine <=> dUDP + UMP (R02332). Catalysed by uridine kinase: 106467347, 106470188, 106470832, l(2)k01209.
UDP => UMP. UDP + H2O <=> UMP + Orthophosphate (R00155, EC 3.6.1.6). Catalysed by ectonucleoside triphosphate diphosphohydrolase 5/6: 106469520, 106472858; soluble calcium-activated nucleotidase 1: 106459849.
dUMP => dUDP. ATP + dUMP <=> ADP + dUDP (R02098, EC 2.7.4.9). Catalysed by dTMP kinase: 106472663.
dUMP => Deoxyuridine. dUMP + H2O <=> Deoxyuridine + Orthophosphate (R02102, EC 3.1.3.5, 3.1.3.89). Catalysed by 5'-nucleotidase: 106461380, Nt5b, 106478186, 106478895; 5'-deoxynucleotidase: 106462070; 5'-nucleotidase: 106458993, 106459609.
Deoxyuridine => dUMP. ATP + Deoxyuridine <=> ADP + dUMP (R02099, EC 2.7.1.21). Catalysed by thymidine kinase: 106458097, 106469568.
Deoxyuridine <=> Uracil. Deoxyuridine + Orthophosphate <=> Uracil + 2-Deoxy-D-ribose 1-phosphate (R02484, EC 2.4.2.3, 2.4.2.4). Catalysed by uridine phosphorylase: 106462925, 106468161, 106476674, 106476955, 106477400; thymidine phosphorylase: 106463717.
dTMP => Thymidine. dTMP + H2O <=> Thymidine + Orthophosphate (R01569, EC 3.1.3.5, 3.1.3.89). Catalysed by 5'-nucleotidase: 106461380, Nt5b, 106478186, 106478895; 5'-deoxynucleotidase: 106462070; 5'-nucleotidase: 106458993, 106459609.
Thymidine => dTMP. ATP + Thymidine <=> ADP + dTMP (R01567, EC 2.7.1.21). Catalysed by thymidine kinase: 106458097, 106469568.
Thymidine <=> Thymine + 2-Deoxy-D-ribose 1-phosphate. Thymidine + Orthophosphate <=> Thymine + 2-Deoxy-D-ribose 1-phosphate (R01570, EC 2.4.2.4). Catalysed by thymidine phosphorylase: 106463717.
dTTP => dTMP. dTTP + H2O <=> dTMP + Diphosphate (R11323, EC 3.6.1.9). Catalysed by ectonucleotide pyrophosphatase/phosphodiesterase family member 1/3: 106472339.
UTP => UMP. UTP + H2O <=> UMP + Diphosphate (R00662, EC 3.6.1.9). Catalysed by ectonucleotide pyrophosphatase/phosphodiesterase family member 1/3: 106472339.
CTP => CMP. CTP + H2O <=> CMP + Diphosphate (R00515, EC 3.6.1.9). Catalysed by ectonucleotide pyrophosphatase/phosphodiesterase family member 1/3: 106472339.
Cytidine => CMP. ATP + Cytidine <=> ADP + CMP (R00513, EC 2.7.1.48). Catalysed by uridine kinase: 106467347, 106470188, 106470832, l(2)k01209.
CMP => Cytidine. CMP + H2O <=> Cytidine + Orthophosphate (R00511, EC 3.1.3.5, 3.1.3.91). Catalysed by 5'-nucleotidase: 106461380, Nt5b, 106478186, 106478895; 5'-nucleotidase: 106458993, 106459609; 7-methylguanosine nucleotidase: 106468623, 106473916.
Cytidine => CMP. UTP + Cytidine <=> UDP + CMP (R00516). Catalysed by uridine kinase: 106467347, 106470188, 106470832, l(2)k01209.
CMP <=> CDP. ATP + CMP <=> ADP + CDP (R00512, EC 2.7.4.14). Catalysed by UMP-CMP kinase: 106457461, 106473294.
dCTP => dCMP. dCTP + H2O <=> dCMP + Diphosphate (R01668, EC 3.6.1.12). Catalysed by dCTP diphosphatase: 106474438.
dCMP => dUMP. dCMP + H2O <=> dUMP + Ammonia (R01663, EC 3.5.4.12). Catalysed by dCMP deaminase: 106469128.
dCMP => Deoxycytidine. dCMP + H2O <=> Deoxycytidine + Orthophosphate (R01664, EC 3.1.3.5, 3.1.3.89). Catalysed by 5'-nucleotidase: 106461380, Nt5b, 106478186, 106478895; 5'-deoxynucleotidase: 106462070; 5'-nucleotidase: 106458993, 106459609.
dCMP <=> dCDP. ATP + dCMP <=> ADP + dCDP (R01665, EC 2.7.4.14). Catalysed by UMP-CMP kinase: 106457461, 106473294.
2'-Deoxy-5-hydroxymethylcytidine-5'-diphosphate => 2'-Deoxy-5-hydroxymethylcytidine-5'-triphosphate. 2'-Deoxy-5-hydroxymethylcytidine-5'-diphosphate + ATP <=> 2'-Deoxy-5-hydroxymethylcytidine-5'-triphosphate + ADP (R00139, EC 2.7.4.6). Catalysed by nucleoside-diphosphate kinase: 106467743, nmdyn-D7, 106473054, 106477330.
Cytidine => CMP. GTP + Cytidine <=> GDP + CMP (R00517, EC 2.7.1.48). Catalysed by uridine kinase: 106467347, 106470188, 106470832, l(2)k01209.
Cytidine => CMP. dATP + Cytidine <=> dADP + CMP (R01548). Catalysed by uridine kinase: 106467347, 106470188, 106470832, l(2)k01209.
Cytidine => CMP. dGTP + Cytidine <=> dGDP + CMP (R02091). Catalysed by uridine kinase: 106467347, 106470188, 106470832, l(2)k01209.
Cytidine => CMP. dCTP + Cytidine <=> dCDP + CMP (R02371). Catalysed by uridine kinase: 106467347, 106470188, 106470832, l(2)k01209.
Cytidine => CMP. dUTP + Cytidine <=> dUDP + CMP (R02372). Catalysed by uridine kinase: 106467347, 106470188, 106470832, l(2)k01209.

Modules complete in this genome
Pyrimidine degradation, uracil => beta-alanine, thymine => 3-aminoisobutanoate (M00046)
Pyrimidine ribonucleotide biosynthesis, UMP => UDP/UTP,CDP/CTP (M00052)
Deoxyribonucleotide biosynthesis, ADP/GDP/CDP/UDP => dATP/dGTP/dCTP/dUTP (M00053)
Pyrimidine deoxyribonucleotide biosynthesis, UDP => dTTP (M00938)
